A KEGG organism pathway
Organism: Myotis yumanensis (Yuma myotis) (Eukaryotes > Animals > Mammals > Chiroptera)
Projected from a reference pathway through KEGG orthologs, so not all of it need apply to this organism.

[Genes]
  POLE3 (139020841): DNA polymerase epsilon subunit 3 [K02326; EC 2.7.7.7]
  RUVBL1 (139014633): RuvB-like protein 1 [K04499; EC 5.6.2.4]
  UCHL5 (138999246): ubiquitin carboxyl-terminal hydrolase L5 [K05610; EC 3.4.19.12]
  ACTG1 (138995123): actin beta/gamma 1 [K05692]
  ACTB (139010167): actin beta/gamma 1 [K05692]
  138992901: histone deacetylase 1/2 [K06067; EC 3.5.1.98]
  HDAC1 (139003125): histone deacetylase 1/2 [K06067; EC 3.5.1.98]
  HDAC2 (139012242): histone deacetylase 1/2 [K06067; EC 3.5.1.98]
  TRRAP (139010519): transformation/transcription domain-associated protein [K08874]
  RBBP4 (139003132): histone-binding protein RBBP4 [K10752]
  138995490: histone H2A type 2-A [K11251]
  KAT5 (139018758): histone acetyltransferase HTATIP [K11304; EC 2.3.1.48]
  EP400 (138997948): E1A-binding protein p400 [K11320; EC 5.6.2.-]
  BRD8 (139010454): bromodomain-containing protein 8 [K11321]
  139010456: bromodomain-containing protein 8 [K11321]
  EPC2 (139015331): enhancer of polycomb-like protein [K11322]
  EPC1 (139019833): enhancer of polycomb-like protein [K11322]
  DMAP1 (139001746): DNA methyltransferase 1-associated protein 1 [K11324]
  RUVBL2 (139000381): RuvB-like protein 2 [K11338; EC 5.6.2.3]
  MORF4L1 (138998528): mortality factor 4-like protein 1 [K11339]
  ACTL6A (139004077): actin-like protein 6A [K11340]
  YEATS4 (139006919): YEATS domain-containing protein 4 [K11341]
  MRGBP (139014394): MRG-binding protein [K11343]
  MEAF6 (139003183): chromatin modification-related protein EAF6 [K11344]
  MBD2 (139014218): methyl-CpG-binding domain protein 2 [K11590]
  SMARCA4 (139010951): SWI/SNF-related matrix-associated actin-dependent regulator of chromatin subfamily A member 2/4 [K11647; EC 5.6.2.-]
  SMARCA2 (139021219): SWI/SNF-related matrix-associated actin-dependent regulator of chromatin subfamily A member 2/4 [K11647; EC 5.6.2.-]
  SMARCB1 (138997536): SWI/SNF-related matrix-associated actin-dependent regulator of chromatin subfamily B member 1 [K11648]
  SMARCC1 (138992411): SWI/SNF-related matrix-associated actin-dependent regulator of chromatin subfamily C [K11649]
  SMARCC2 (139007038): SWI/SNF-related matrix-associated actin-dependent regulator of chromatin subfamily C [K11649]
  SMARCD2 (138994878): SWI/SNF-related matrix-associated actin-dependent regulator of chromatin subfamily D [K11650]
  SMARCD1 (139007145): SWI/SNF-related matrix-associated actin-dependent regulator of chromatin subfamily D [K11650]
  SMARCD3 (139016068): SWI/SNF-related matrix-associated actin-dependent regulator of chromatin subfamily D [K11650]
  SMARCE1 (138994823): SWI/SNF-related matrix-associated actin-dependent regulator of chromatin subfamily E member 1 [K11651]
  ACTL6B (139008192): actin-like protein 6B [K11652]
  ARID1A (139003046): AT-rich interactive domain-containing protein 1 [K11653]
  ARID1B (139012067): AT-rich interactive domain-containing protein 1 [K11653]
  SMARCA5 (139010595): SWI/SNF-related matrix-associated actin-dependent regulator of chromatin subfamily A member 5 [K11654; EC 5.6.2.-]
  BAZ1A (139018906): bromodomain adjacent to zinc finger domain protein 1A [K11655]
  CHRAC1 (138993284): chromatin accessibility complex protein 1 [K11656]
  RSF1 (139017367): remodeling and spacing factor 1 [K11657]
  BAZ1B (139008955): bromodomain adjacent to zinc finger domain protein 1B [K11658]
  MTA1 (138999224): metastasis-associated protein MTA [K11660]
  MTA2 (139018644): metastasis-associated protein MTA [K11660]
  MTA3 (139019852): metastasis-associated protein MTA [K11660]
  SRCAP (139009332): helicase SRCAP/SWR1 [K11661; EC 5.6.2.-]
  ACTR6 (139007444): actin-related protein 6 [K11662]
  ZNHIT1 (139008929): zinc finger HIT domain-containing protein 1 [K11663]
  INO80 (139016763): chromatin-remodeling ATPase INO80 [K11665; EC 5.6.2.-]
  INO80C (139014160): INO80 complex subunit C [K11667]
  INO80D (139014951): INO80 complex subunit D [K11668]
  NFRKB (138997805): nuclear factor related to kappa-B-binding protein [K11671]
  ACTR5 (139014156): actin-related protein 5 [K11672]
  ACTR8 (138992218): actin-related protein 8 [K11673]
  MCRS1 (139007162): microspherule protein 1 [K11674]
  PBRM1 (138992191): protein polybromo-1 [K11757]
  ARID2 (139007205): AT-rich interactive domain-containing protein 2 [K11765]
  DPF2 (139018740): zinc finger protein ubi-d4 [K13196]
  BAZ2A (139007015): bromodomain adjacent to zinc finger domain protein 2A [K15224]
  SS18L1 (139013578): protein SSXT [K15623]
  SS18 (139014250): protein SSXT [K15623]
  BRD9 (139008590): bromodomain-containing protein 9 [K22184]
  PHF10 (139012020): BRG1-associated factor 45A [K22197]
  139018468: BRG1-associated factor 45A [K22197]
  DPF1 (138997035): zinc finger protein neuro-d4/cer-d4 [K22198]
  DPF3 (139011725): zinc finger protein neuro-d4/cer-d4 [K22198]
  GATAD2B (138996236): transcriptional repressor p66 [K23194]
  GATAD2A (139011171): transcriptional repressor p66 [K23194]
  BCL7A (138997535): B-cell CLL/lymphoma 7 protein [K25605]
  BCL7B (139008957): B-cell CLL/lymphoma 7 protein [K25605]
  BCL7C (139009339): B-cell CLL/lymphoma 7 protein [K25605]
  BICRA (138999669): BRD4-interacting chromatin-remodeling complex-associated protein [K25612]
  CECR2 (139006726): cat eye syndrome critical region protein 2 [K25830]
  CDK2AP1 (138997670): cyclin-dependent kinase 2-associated protein 1 [K26454]

This pathway is ATP-dependent chromatin remodeling - Myotis yumanensis (Yuma myotis).
KEGG pathway myum03082
Class: Genetic Information Processing > Chromosome
